EMBL GEMs Halodesulfovibrio marinisediminis DSM 17456: Alanine and Aspartate Metabolism
Organism: Halodesulfovibrio marinisediminis DSM 17456
8 reactions and 11 genes.
The model file names no subsystems; reactions are grouped by the subsystem or pathway that their identifiers have in BiGG, VMH, KEGG or MetaCyc, so a group may be only a fragment of its pathway.

1. Alanine racemase (ALAR), EC 5.1.1.1
   L-Alanine ⇌ D-Alanine  (cytosol)
   Genes: WP_074216175.1

2. L-alanine transaminase (ALATA_L), EC 2.6.1.2
   2-Oxoglutarate + L-Alanine ⇌ L-Glutamate + Pyruvate  (cytosol)
   Genes: WP_074217554.1

3. Aspartate transaminase (ASPTA), EC 2.6.1.1
   2-Oxoglutarate + L-Aspartate ⇌ L-Glutamate + Oxaloacetate  (cytosol)
   Genes: WP_074215578.1 or WP_074216559.1 or WP_074216937.1 or WP_074217828.1

4. E L-alanine-alpha-keto acid aminotransferase (ASPTA6), EC 2.6.1.12
   L-Alanine + Oxaloacetate ⇌ L-Aspartate + Pyruvate  (cytosol)
   Genes: WP_074216534.1

5. Asparagine synthase (glutamine-hydrolysing) (ASNS1), EC 6.3.5.4
   L-Aspartate + ATP + L-Glutamine + H2O → AMP + L-Asparagine + L-Glutamate + H+ + Diphosphate  (cytosol)
   Genes: WP_074216296.1

6. L-asparaginase (ASNN), EC 3.5.1.38
   L-Asparagine + H2O → L-Aspartate + Ammonium  (cytosol)
   Genes: WP_074214976.1

7. L-aspartate oxidase (ASPO1), EC 1.4.3.2
   L-Aspartate + H2O + O2 → Hydrogen peroxide + Ammonium + Oxaloacetate  (cytosol)
   Genes: WP_074217191.1

8. L-aspartase (ASPT), EC 4.3.1.1
   L-Aspartate → Fumarate + Ammonium  (cytosol)
   Genes: WP_074216919.1

Genes: WP_074216175.1, WP_074217554.1, WP_074214976.1, WP_074216296.1, WP_074217191.1, WP_074216919.1, WP_074215578.1, WP_074216559.1, WP_074216937.1, WP_074217828.1, WP_074216534.1